RHO GTPases activate PKNs

Organism: Gallus gallus
Source: Reactome R-GGA-5625740

Inferred computationally, by protein orthology, from the curated human pathway; names of forms and residue numbers follow that pathway's proteins.

PMID: 21749319, 12783890, 9175763, 19723632, 18006505, 9030526, 10924361, 14514689, 21351730, 9988689, 18429822, 10467162, 11134534, 24128008, 7673228, 10753910, 10619026

Parent pathway: RHO GTPase Effectors

Steps in order:

1. RHOA, RHOB, RHOC and RAC1 bind PKN1, PKN2 or PKN3
PKN1-3 [cytosol] + RHOA,RHOB,RHOC,RAC1:GTP [plasma membrane] -> RHOA,RHOB,RHOC,RAC1:GTP:PKN1-3 [plasma membrane]
Where:
  PKN1-3 = any of PKN2, PKN3
  RHOA,RHOB,RHOC,RAC1:GTP = complex of GTP, RHOA,RHOB,RHOC,RAC1
  RHOA,RHOB,RHOC,RAC1 = any of RHOA, cRhoB, RHOC, RAC1
  RHOA,RHOB,RHOC,RAC1:GTP:PKN1-3 = complex of PKN1-3, RHOA,RHOB,RHOC,RAC1:GTP
PMID: 14514689, 21351730, 9988689, 24128008, 18006505, 10619026
Followed by: step 2

2. RHOA,RHOB,RHOC,RAC1:GTP:PKN1,2,3 binds PDPK1:PIP3
RHOA,RHOB,RHOC,RAC1:GTP:PKN1-3 + PDPK1:PIP3 -> RHOA,RHOB,RHOC,RAC1:GTP:PKN1-3:PDPK1:PIP3
Compartment: plasma membrane
Where:
  PDPK1:PIP3 = complex of PIP3, PDPK1
  PIP3 = 1-phosphatidyl-1D-myo-inositol 3,4,5-trisphosphate(7-)
  RHOA,RHOB,RHOC,RAC1:GTP:PKN1-3:PDPK1:PIP3 = complex of RHOA,RHOB,RHOC,RAC1:GTP:PKN1-3, PDPK1:PIP3
PMID: 12783890, 10753910
Follows, from another pathway: Activation of RAC1 by the PXN:CRK complex (in PTK6 Regulates RHO GTPases, RAS GTPase and MAP kinases)
Followed by: step 3

3. PDPK1 phosphorylates PKN1,2,3
RHOA,RHOB,RHOC,RAC1:GTP:PKN1-3:PDPK1:PIP3 [plasma membrane] + ATP [cytosol] -> ADP [cytosol] + p-T774-PKN1,p-T816-PKN2,p-T718-PKN3 [cytosol] + PDPK1:PIP3 [plasma membrane] + RHOA,RHOB,RHOC,RAC1:GTP [plasma membrane]
Enzyme or catalyst: RHOA,RHOB,RHOC,RAC1:GTP:PKN1-3:PDPK1:PIP3 [plasma membrane], protein serine/threonine kinase activity (active unit: PDPK1:PIP3) (EC 2.7.11.-)
Where:
  p-T774-PKN1,p-T816-PKN2,p-T718-PKN3 = any of phospho-PKN2, phospho-PKN3
  phospho-PKN2: with O-phospho-L-threonine at 816
  phospho-PKN3: with O-phospho-L-threonine at 718
PMID: 12783890, 19723632, 10753910

Members (7): PDPK1, PKN2, PKN3, RAC1, RHOA, RHOC, cRhoB